XMP biosynthesis via de novo pathway in Botrytis tulipae

Class: Purine metabolism. Proteins placed by automatic annotation (unreviewed entries).

Sub-pathway: XMP from IMP
Step 1 of 1: IMP dehydrogenase (EC 1.1.1.205). Genes: BTUL_0144g00100 (A0A4Z1ECW6)
  IMP + NAD(+) + H2O = XMP + NADH + H(+) [RHEA:11708]
